Aminosugar metabolism in Kocuria palustris CD07 3
Subsystem of AGORA2 Kocuria palustris CD07 3, a genome-scale metabolic model of Kocuria palustris CD07 3, version 2.01. It holds 11 reactions and 12 genes.
Reactions are grouped by the subsystem they have in other AGORA2 strains.

1. N-Acetylglucosamine-6-Phosphate Deacetylase (AGDC), EC 3.5.1.25
   N-acetyl-D-glucosamine 6-phosphate(2-) + Water => Acetate + D-Glucosamine 6-phosphate  (cytoplasm)
   Genes: Kocuria_palustris_CD07_3__.RAST.CDS.1322

2. Glucosamine-6-Phosphate Deaminase (G6PDA), EC 3.5.99.6
   D-Glucosamine 6-phosphate + Water => D-Fructose 6-phosphate + Ammonium  (cytoplasm)
   Genes: Kocuria_palustris_CD07_3__.RAST.CDS.1323

3. Glutamine-Fructose-6-Phosphate Transaminase (GF6PTA), EC 2.6.1.16
   D-Fructose 6-phosphate + L-glutamine => D-Glucosamine 6-phosphate + L-glutamate  (cytoplasm)
   Genes: Kocuria_palustris_CD07_3__.RAST.CDS.2009

4. Hexosaminidase (AHEXASE3), EC 3.2.1.52
   N,N-diacetylchitobiose + Water <=> 2 N-acetyl-D-glucosamine  (cytoplasm)
   Genes: Kocuria_palustris_CD07_3__.RAST.CDS.1666

5. UDP-N-Acetylglucosamine Diphosphorylase (UAGDP), EC 2.7.7.23
   N-Acetyl-D-glucosamine 1-phosphate + proton + UTP => Diphosphate + UDP-N-acetyl-alpha-D-glucosamine(2-)  (cytoplasm)
   Genes: Kocuria_palustris_CD07_3__.RAST.CDS.1602 and Kocuria_palustris_CD07_3__.RAST.CDS.1602

6. UDP-N-acetylglucosamine 2-epimerase (UAG2E), EC 5.1.3.14
   UDP-N-acetyl-alpha-D-glucosamine(2-) <=> UDP-N-acetyl-D-mannosamine  (cytoplasm)
   Genes: Kocuria_palustris_CD07_3__.RAST.CDS.2392

7. beta-1,4-N-acetylmannosaminyltransferase (UACMAMAT), EC 2.4.1.187
   UDP-N-acetyl-D-mannosamine + Undecaprenyl diphospho N-acetyl-glucosamine <=> N-Acetyl-beta-D-mannosaminyl-1,4-N-acetyl-D- glucosaminyldiphosphoundecaprenol + proton + UDP  (cytoplasm)
   Genes: Kocuria_palustris_CD07_3__.RAST.CDS.1952

8. UDP-N-acetyl-D-glucosamine 2-epimerase (Hydrolysis) (UAG2EMA), EC 3.2.1.183, 5.1.3.14, 5.1.3.7
   Water + UDP-N-acetyl-alpha-D-glucosamine(2-) <=> N-acetyl-D-mannosamine + proton + UDP  (cytoplasm)
   Genes: Kocuria_palustris_CD07_3__.RAST.CDS.2392

9. UDP-N-Acetylglucosamine 4-Epimerase (UAG4E), EC 5.1.3.7
   UDP-N-acetyl-alpha-D-glucosamine(2-) <=> UDP-N-acetyl-D-galactosamine(2-)  (cytoplasm)
   Genes: Kocuria_palustris_CD07_3__.RAST.CDS.1040 or Kocuria_palustris_CD07_3__.RAST.CDS.969

10. UDP-N-acetylglucosamine 1-carboxyvinyltransferase (EC 2.5.1.7) (UAGCVT_r)
   Phosphoenolpyruvate + UDP-N-acetyl-alpha-D-glucosamine(2-) <=> hydrogenphosphate + UDP-N-acetyl-3-O-(1-carboxyvinyl)-D-glucosamine  (cytoplasm)
   Genes: Kocuria_palustris_CD07_3__.RAST.CDS.804 or Kocuria_palustris_CD07_3__.RAST.CDS.763

11. UDPgalactopyranose mutase (UDPGALM), EC 5.4.99.9
   UDP-D-galactose(2-) => UDP-D-galacto-1,4-furanose  (cytoplasm)
   Genes: Kocuria_palustris_CD07_3__.RAST.CDS.907

Genes: Kocuria_palustris_CD07_3__.RAST.CDS.1322, Kocuria_palustris_CD07_3__.RAST.CDS.1666, Kocuria_palustris_CD07_3__.RAST.CDS.1323, Kocuria_palustris_CD07_3__.RAST.CDS.2009, Kocuria_palustris_CD07_3__.RAST.CDS.1952, Kocuria_palustris_CD07_3__.RAST.CDS.2392, Kocuria_palustris_CD07_3__.RAST.CDS.1040, Kocuria_palustris_CD07_3__.RAST.CDS.969, Kocuria_palustris_CD07_3__.RAST.CDS.804, Kocuria_palustris_CD07_3__.RAST.CDS.763, Kocuria_palustris_CD07_3__.RAST.CDS.1602, Kocuria_palustris_CD07_3__.RAST.CDS.907